Citric Acid Cycle in Terribacillus aidingensis MP602
Subsystem of EMBL GEMs Terribacillus aidingensis MP602, a genome-scale metabolic model of Terribacillus aidingensis MP602. It holds 10 reactions and 16 genes.
The model file names no subsystems; reactions are grouped by the subsystem or pathway that their identifiers have in BiGG, VMH, KEGG or MetaCyc, so a group may be only a fragment of its pathway.

1. Oxoglutarate dehydrogenase (dihydrolipoamide S-succinyltransferase) (AKGDb), EC 2.3.1.61
   Coenzyme A + S Succinyldihydrolipoamide → Succinyl-CoA + Dihydrolipoamide  (cytosol)

2. Succinyl-CoA synthetase (ADP-forming) (SUCOAS), EC 6.2.1.5
   ATP + Coenzyme A + Succinate ⇌ ADP + Phosphate + Succinyl-CoA  (cytosol)
   Genes: WP_038560147.1 and WP_038560150.1

3. Fumarase (FUM), EC 4.2.1.2
   Fumarate + H2O ⇌ L-Malate  (cytosol)
   Genes: WP_038558573.1 or WP_038559195.1

4. Malate dehydrogenase (MDH), EC 1.1.1.37
   L-Malate + Nicotinamide adenine dinucleotide ⇌ H+ + Nicotinamide adenine dinucleotide - reduced + Oxaloacetate  (cytosol)
   Genes: WP_038562171.1

5. Citrate synthase (CS), EC 2.3.3.3
   Acetyl-CoA + H2O + Oxaloacetate → Citrate + Coenzyme A + H+  (cytosol)
   Genes: WP_038562178.1 or WP_038564673.1

6. Aconitase (ACONT), EC 4.2.1.3
   Citrate ⇌ Isocitrate  (cytosol)
   Genes: WP_038560500.1

7. Isocitrate dehydrogenase (NADP) (ICDHyr), EC 1.1.1.42
   Isocitrate + Nicotinamide adenine dinucleotide phosphate ⇌ 2-Oxoglutarate + CO2 + Nicotinamide adenine dinucleotide phosphate - reduced  (cytosol)
   Genes: WP_038562174.1

8. 2-Oxogluterate dehydrogenase (AKGDH), EC 2.3.1.61
   2-Oxoglutarate + Coenzyme A + Nicotinamide adenine dinucleotide → CO2 + Nicotinamide adenine dinucleotide - reduced + Succinyl-CoA  (cytosol)
   Genes: WP_038559096.1 and WP_038559099.1 and WP_038559844.1

9. 2 oxoglutarate decarboxylase (OXGDC), EC 4.1.1.71
   2-Oxoglutarate + H+ → CO2 + Succinic semialdehyde  (cytosol)
   Genes: WP_038565038.1

10. Succinate dehydrogenase (SUCD1), EC 1.3.5.1
   Flavin adenine dinucleotide reduced + Fumarate → Flavin adenine dinucleotide oxidized + Succinate  (cytosol)
   Genes: WP_038562055.1 and WP_038562058.1 and WP_038562061.1

Genes: WP_038560500.1, WP_038559096.1, WP_038559099.1, WP_038559844.1, WP_038562178.1, WP_038564673.1, WP_038558573.1, WP_038559195.1, WP_038562174.1, WP_038562171.1, WP_038565038.1, WP_038562055.1, WP_038562058.1, WP_038562061.1, WP_038560147.1, WP_038560150.1